Organism: Deinococcus yavapaiensis KR-236. Proteins placed by automatic annotation (unreviewed entries).

Sub-pathway: L-homoserine from L-aspartate
Step 1 of 3: aspartate kinase (EC 2.7.2.4). Genes: DES52_11058 (A0A318SKH2)
  L-aspartate + ATP = 4-phospho-L-aspartate + ADP [RHEA:23776]
Step 2 of 3: aspartate-semialdehyde dehydrogenase (EC 1.2.1.11). Genes: asd (DES52_10830, A0A318S8Z8)
  L-aspartate 4-semialdehyde + phosphate + NADP(+) = 4-phospho-L-aspartate + NADPH + H(+) [RHEA:24284]
Step 3 of 3: homoserine dehydrogenase (EC 1.1.1.3). Genes: DES52_109173 (A0A318S4N9)
  L-homoserine + NADP(+) = L-aspartate 4-semialdehyde + NADPH + H(+) [RHEA:15761]

Sub-pathway: L-methionine from L-homocysteine (MetH route)
Step 1 of 1: methionine synthase (EC 2.1.1.13). Genes: DES52_10157 (A0A318SCD1)
  (6S)-5-methyl-5,6,7,8-tetrahydrofolate + L-homocysteine = (6S)-5,6,7,8-tetrahydrofolate + L-methionine [RHEA:11172]

Sub-pathway: O-acetyl-L-homoserine from L-homoserine
Step 1 of 1: homoserine O-acetyltransferase (EC 2.3.1.31). Genes: metXA (DES52_104189, A0A318S7M7)
  L-homoserine + acetyl-CoA = O-acetyl-L-homoserine + CoA [RHEA:13701]

Pathway: L-methionine biosynthesis via de novo pathway (amino-acid biosynthesis) in Deinococcus yavapaiensis KR-236.
